Fructose and mannose metabolism - Streptococcus pasteurianus
KEGG pathway stb00051
Organism: Streptococcus pasteurianus (Prokaryotes > Bacteria > Bacilli > Streptococcus)
The steps and any description are KEGG's general ones. This genome's genes are matched to them by orthology.
Class: Metabolism > Carbohydrate metabolism

## Reactions
- D-Fructose 6-phosphate <=> D-Mannose 6-phosphate. D-Mannose 6-phosphate <=> D-Fructose 6-phosphate (R00772, EC 5.3.1.8). Catalysed by mannose-6-phosphate isomerase: manA (SGPB_0148).
- D-Fructose => D-Fructose 6-phosphate. ATP + D-Fructose <=> ADP + D-Fructose 6-phosphate (R00760, EC 2.7.1.4). Catalysed by fructokinase: scrK.1 (SGPB_1519), scrK.2 (SGPB_1721).
- D-Fructose 6-phosphate => D-Fructose 1,6-bisphosphate. ATP + D-Fructose 6-phosphate <=> ADP + D-Fructose 1,6-bisphosphate (R00756, EC 2.7.1.11). Catalysed by 6-phosphofructokinase 1: pfkA (SGPB_0854).
- D-Fructose 1,6-bisphosphate <=> D-Glyceraldehyde 3-phosphate. D-Fructose 1,6-bisphosphate <=> Glycerone phosphate + D-Glyceraldehyde 3-phosphate (R01068, EC 4.1.2.13). Catalysed by fructose-bisphosphate aldolase, class II: fbaA (SGPB_0248).
- D-Glyceraldehyde 3-phosphate <=> Glycerone phosphate (R01015, EC 5.3.1.1). Catalysed by triosephosphate isomerase (TIM): tpiA (SGPB_1406).
- D-Fructose 1-phosphate <=> Glycerone phosphate + D-Glyceraldehyde (R02568, EC 4.1.2.13). Catalysed by fructose-bisphosphate aldolase, class II: fbaA.
- D-Fructose 1-phosphate => D-Fructose 1,6-bisphosphate. ATP + D-Fructose 1-phosphate <=> ADP + D-Fructose 1,6-bisphosphate (R13203, EC 2.7.1.56). Catalysed by 1-phosphofructokinase: fruK (SGPB_1221).
- D-Fructose => D-Fructose 1-phosphate. Protein N(pi)-phospho-L-histidine + D-Fructose <=> Protein histidine + D-Fructose 1-phosphate (R03232, EC 2.7.1.202). Catalysed by fructose PTS system EIIA component: alsA2 (SGPB_0355), SGPB_0825; fructose PTS system EIIB component: alsB (SGPB_0356), SGPB_0826; fructose PTS system EIIBC or EIIC component: alsC (SGPB_0357), SGPB_0827, fruAB (SGPB_1220).
- D-Mannose => D-Mannose 6-phosphate. Protein N(pi)-phospho-L-histidine + D-Mannose <=> Protein histidine + D-Mannose 6-phosphate (R02630, EC 2.7.1.191). Catalysed by mannose PTS system EIIA component: SGPB_0348; mannose PTS system EIIAB component: manL (SGPB_0303); mannose PTS system EIIC component: manM (SGPB_0302), SGPB_0346, SGPB_0714; mannose PTS system EIID component: manN (SGPB_0301), SGPB_0347, SGPB_0715.
- D-Allulose 6-phosphate <=> D-Fructose 6-phosphate (R09031, EC 5.1.3.-). Catalysed by D-allulose-6-phosphate 3-epimerase: alsE (SGPB_0358).
